# Photosynthesis > photophosphorylation > chlororespiration > NADH dehydrogenase-like (NDH) complex > assembly and maintenance > assembly factor (NDF5)

Organism: Davidia involucrata
Source: MapMan bin assignment (PLAZA 5.0)

Genes assigned to this bin (1):
- Dinv14583

Identifier: 1.1.8.1.6.7
Parent bin: Photosynthesis > photophosphorylation > chlororespiration > NADH dehydrogenase-like (NDH) complex > assembly and maintenance
